Organism: Pseudomonas anguilliseptica. Proteins placed by automatic annotation (unreviewed entries).

Sub-pathway: UDP-alpha-D-glucuronate from UDP-alpha-D-glucose
Step 1 of 1: UDP-glucose 6-dehydrogenase (EC 1.1.1.22). Genes: SAMN05421553_4001 (A0A1H5FYU6)
  UDP-alpha-D-glucose + 2 NAD(+) + H2O = UDP-alpha-D-glucuronate + 2 NADH + 3 H(+) [RHEA:23596]

Pathway: UDP-alpha-D-glucuronate biosynthesis (nucleotide-sugar biosynthesis) in Pseudomonas anguilliseptica.
